7-cyano-7-deazaguanine biosynthesis in Rhizobium altiplani

Class: Purine metabolism. Proteins placed by automatic annotation (unreviewed entries).

Member: 6-carboxytetrahydropterin synthase (EC 4.1.2.50). Genes: AS026_15750 (A0A109JB64)
  7,8-dihydroneopterin 3'-triphosphate + H2O = 6-carboxy-5,6,7,8-tetrahydropterin + triphosphate + acetaldehyde + 2 H(+) [RHEA:27966]
Member: 7-carboxy-7-deazaguanine synthase (EC 4.3.99.3). Genes: queE (AS026_15745, A0A109JB75)
  6-carboxy-5,6,7,8-tetrahydropterin + H(+) = 7-carboxy-7-carbaguanine + NH4(+) [RHEA:27974]
Member: 7-cyano-7-deazaguanine synthase (EC 6.3.4.20). Genes: queC (AS026_15755, A0A109JB20)
  7-carboxy-7-carbaguanine + NH4(+) + 2 ATP = 7-cyano-7-carbaguanine + 2 AMP + 2 diphosphate + 2 H(+) [RHEA:27982]
